One subsystem of 1871336.13 (emmamglass/ProbioticsAndWomensHealth), a genome-scale metabolic model of Criibacterium bergeronii: 4 reactions and 4 genes.
The model file names no subsystems; reactions are grouped by the subsystem or pathway that their identifiers have in BiGG, VMH, KEGG or MetaCyc, so a group may be only a fragment of its pathway.
The model names genes by KEGG entries, such as pam:PANA_1376. These are probably homologs, not this organism's own genes.

1. alkanesulfonate, reduced-FMN:oxygen oxidoreductase, EC 1.14.14.5
   Alkanesulfonate + FMNH2 + O2 <=> FMN + Sulfite + RCHO + H2O  (cytosol)
   Genes: pam:PANA_1376

2. Phosphoadenylyl-Sulfate Reductase (Thioredoxin), EC 1.8.4.8
   3-phosphoadenylylsulfate + trdrd <=> Adenosine 3-5-bisphosphate + H+ + Sulfite + trdox  (cytosol)
   Genes: mfs:MFS40622_0438

3. 3'-Phospho-5'-Adenylyl Sulfate 3'-Phosphohydrolase, EC 3.1.3.7
   H2O + 3-phosphoadenylylsulfate => Phosphate + APS  (cytosol)
   Genes: cst:CLOST_1688 or mfun:GXM21_05530

4. L-Homocysteine Hydrogen-Sulfide-Lyase (Deaminating; 2-Oxobutanoate-Forming), EC 4.4.1.2
   H2O + Homocysteine => NH3 + H+ + 2-Oxobutyrate + H2S  (cytosol)

Subsystem: Sulfur metabolism